Haecon_GEMv0.1 (haecon-GEM): Oxidative phosphorylation
Organism: Haemonchus contortus
10 reactions and 45 genes.

1. diphosphate phosphohydrolase (MAR03975), EC 3.6.1.1
   H2O + PPi -> H+ + 2 Pi  (endoplasmic reticulum)
   Genes: V3C99_010158 or V3C99_016899
   Evidence: PMID 10542310, 16300924

2. diphosphate phosphohydrolase (MAR03977), EC 3.6.1.1
   H2O + PPi -> H+ + 2 Pi  (cytosol)
   Genes: V3C99_010158 or V3C99_016899
   Evidence: PMID 10542310, 16300924

3. diphosphate phosphohydrolase (MAR03979), EC 3.6.1.1
   H2O + PPi -> H+ + 2 Pi  (peroxisome)
   Genes: V3C99_010158 or V3C99_016899
   Evidence: PMID 10542310, 16300924

4. MAR06911, EC 1.5.5.1
   FADH2 + ubiquinone <-> FAD + ubiquinol  (mitochondria)
   Genes: V3C99_001244 or V3C99_003425 or V3C99_003484 or V3C99_003607 or V3C99_003658 or V3C99_009268 or V3C99_012080
   Evidence: PMID 34428349

5. diphosphate phosphohydrolase (MAR06912), EC 3.6.1.1
   H2O + PPi -> H+ + 2 Pi  (mitochondria)
   Genes: V3C99_010158 or V3C99_016899
   Evidence: PMID 10542310, 16300924

6. ATP phosphohydrolase (MAR06916), EC 3.6.1.3, 3.6.1.5, 3.6.3.1, 3.6.3.10, 3.6.3.14, 3.6.3.8, 3.6.3.9, 3.6.4.3, 3.6.4.4, 3.6.4.6, 3.6.4.12, 3.6.4.13
   ADP [mitochondria] + Pi [mitochondria] + 3 H+ [inner mitochondria] -> ATP [mitochondria] + 2 H+ [mitochondria] + H2O [mitochondria]
   Genes: V3C99_001405 and V3C99_002578 and V3C99_003469 and V3C99_003864 and V3C99_006686 and V3C99_011137 and V3C99_011542
   Evidence: PMID 2687158

7. NADH:ubiquinone oxidoreductase (MAR06921), EC 1.6.5.3
   5 H+ [mitochondria] + NADH [mitochondria] + ubiquinone [mitochondria] -> NAD+ [mitochondria] + ubiquinol [mitochondria] + 4 H+ [inner mitochondria]
   Genes: V3C99_000296 and V3C99_001898 and V3C99_001956 and V3C99_003835 and V3C99_004492 and V3C99_004594 and V3C99_005034 and V3C99_006374 and V3C99_006399 and V3C99_006507 and V3C99_007060 and V3C99_007662 and V3C99_008877 and V3C99_009973 and V3C99_010815 and V3C99_017241 and V3C99_018979 and V3C99_019117
   Evidence: PMID 27626371, 12611891

8. ferrocytochrome-c:oxygen oxidoreductase (MAR06914), EC 1.9.3.1
   4 ferrocytochrome C [mitochondria] + 8 H+ [mitochondria] + O2 [mitochondria] -> 4 ferricytochrome C [mitochondria] + 2 H2O [mitochondria] + 4 H+ [inner mitochondria]
   Genes: V3C99_000381 and V3C99_001452 and V3C99_002924 and V3C99_004339
   Evidence: PMID 3030416

9. MAR06918, EC 1.10.2.2
   2 ferricytochrome C [mitochondria] + 2 H+ [mitochondria] + ubiquinol [mitochondria] -> 2 ferrocytochrome C [mitochondria] + ubiquinone [mitochondria] + 4 H+ [inner mitochondria]
   Genes: V3C99_003886 and V3C99_006220 and V3C99_009999 and V3C99_010272 and V3C99_015521 and V3C99_016285 and V3C99_019038
   Evidence: PMID 459885

10. CYOOm3i (MAR13081)
   4 ferrocytochrome C [mitochondria] + 7.92 H+ [mitochondria] + O2 [mitochondria] -> 4 ferricytochrome C [mitochondria] + 1.96 H2O [mitochondria] + 0.02 O2- [mitochondria] + 4 H+ [inner mitochondria]
   Genes: V3C99_000381 and V3C99_001452 and V3C99_002924 and V3C99_004339
   Note: This is ROS version of Complex IV, and blocked by default Closed in the default model.

Genes: V3C99_010158, V3C99_016899, V3C99_001244, V3C99_003425, V3C99_003484, V3C99_003607, V3C99_003658, V3C99_009268, V3C99_012080, V3C99_000381, V3C99_001452, V3C99_002924, V3C99_004339, V3C99_001405, V3C99_002578, V3C99_003469, V3C99_003864, V3C99_006686, V3C99_011137, V3C99_011542, V3C99_003886, V3C99_006220, V3C99_009999, V3C99_010272, V3C99_015521, V3C99_016285, V3C99_019038, V3C99_000296, V3C99_001898, V3C99_001956, V3C99_003835, V3C99_004492, V3C99_004594, V3C99_005034, V3C99_006374, V3C99_006399, V3C99_006507, V3C99_007060, V3C99_007662, V3C99_008877, V3C99_009973, V3C99_010815, V3C99_017241, V3C99_018979, V3C99_019117